Heme biosynthesis in Brooklawnia sp. SH051

Genome GCF_030297015.1 (Actinomycetota); 12 of 14 orthologous groups present.

- GlnS, Glutamyl-tRNA synthetase (COG0008; EC 6.1.1.17): QUE25_RS01480 (WP_286266901.1, 304 aa), QUE25_RS06245 (WP_286268279.1, 565 aa), QUE25_RS10915 (WP_286264894.1, 487 aa)
  tRNA(Glu) + L-glutamate + ATP = L-glutamyl-tRNA(Glu) + AMP + diphosphate
- HemA, Glutamyl-tRNA reductase (COG0373; EC 1.2.1.70): QUE25_RS04860 (WP_286268023.1, 408 aa), QUE25_RS04970 (WP_286268043.1, 411 aa)
  (S)-4-amino-5-oxopentanoate + tRNA(Glu) + NADP(+) = L-glutamyl-tRNA(Glu) + NADPH + H(+)
- HemL, Glutamate-1-semialdehyde aminotransferase (COG0001; EC 5.4.3.8): QUE25_RS03255 (WP_286267529.1, 458 aa), QUE25_RS04895 (WP_286268030.1, 431 aa)
  (S)-4-amino-5-oxopentanoate = 5-aminolevulinate
- HemB, Delta-aminolevulinic acid dehydratase (porphobilinogen synthase) (COG0113; EC 4.2.1.24): QUE25_RS04890 (WP_286268029.1, 324 aa)
  2 5-aminolevulinate = porphobilinogen + 2 H2O + H(+)
- HemC, Porphobilinogen deaminase (COG0181; EC 2.5.1.61): QUE25_RS04865 (WP_286268024.1, 304 aa)
  4 porphobilinogen + H2O = hydroxymethylbilane + 4 NH4(+)
- HemD, Uroporphyrinogen-III synthase (COG1587; EC 4.2.1.75): QUE25_RS04165 (WP_286267859.1, 535 aa), QUE25_RS04870 (WP_286268025.1, 251 aa), QUE25_RS05005 (WP_286268498.1, 213 aa)
  hydroxymethylbilane = uroporphyrinogen III + H2O
- HemE, Uroporphyrinogen-III decarboxylase (COG0407; EC 4.1.1.37): QUE25_RS00410 (WP_286266494.1, 325 aa), QUE25_RS04975 (WP_286268044.1, 344 aa)
  uroporphyrinogen III + 4 H(+) = coproporphyrinogen III + 4 CO2
- HemN, Coproporphyrinogen III oxidase, SAM-dependent (COG0635; EC 1.3.98.3): QUE25_RS13000 (WP_286265688.1, 403 aa)
  coproporphyrinogen III + 2 S-adenosyl-L-methionine = protoporphyrinogen IX + 2 5'-deoxyadenosine + 2 L-methionine + 2 CO2
- FldA, Protoporphyrinogen IX dehydrogenase (menaquionone) (COG0716; EC 1.3.5.3): QUE25_RS01055 (WP_286266739.1, 158 aa), QUE25_RS03775 (WP_286267715.1, 93 aa), QUE25_RS12695 (WP_286268567.1, 166 aa)
  protoporphyrinogen IX + 3 a quinone = protoporphyrin IX + 3 a quinol
- HemY, Protoporphyrinogen IX oxidase (COG1232; EC 1.3.3.4): QUE25_RS04985 (WP_286268046.1, 496 aa)
  protoporphyrinogen IX + 3 O2 = protoporphyrin IX + 3 H2O2
- HemH, Protoheme ferro-lyase (ferrochelatase) (COG0276; EC 4.99.1.1): QUE25_RS01450 (WP_286266888.1, 334 aa), QUE25_RS02465 (WP_286267244.1, 372 aa), QUE25_RS04995 (WP_286268048.1, 348 aa)
- CysG2, Siroheme synthase (precorrin-2 oxidase/ferrochelatase domain) (COG1648; EC 1.3.1.76): QUE25_RS04825 (WP_286268017.1, 408 aa)
  precorrin-2 + NAD(+) = sirohydrochlorin + NADH + 2 H(+)
Not found in this genome: HemF (COG0408), HemJ (COG1981)
